KDO(2)-lipid A biosynthesis in Desulfatibacillum alkenivorans DSM 16219

Class: Glycolipid biosynthesis. Proteins placed by automatic annotation (unreviewed entries).

Other members. Genes: acpP (SAMN02745216_04358, A0A1M6WN37)
